# Oxidative phosphorylation - Corynebacterium halotolerans
KEGG pathway chn00190
Organism: Corynebacterium halotolerans (Prokaryotes > Bacteria > Actinomycetota > Corynebacterium)
Projected from a reference pathway through KEGG orthologs, so not all of it need apply to this organism.
Class: Metabolism > Energy metabolism

## Reactions
* Succinate + Quinone => Fumarate + Hydroquinone. Quinone + Succinate <=> Hydroquinone + Fumarate (R02164, EC 1.3.5.1). Catalysed by succinate dehydrogenase flavoprotein subunit: sdhA (A605_01905); succinate dehydrogenase iron-sulfur subunit: A605_01910; succinate dehydrogenase cytochrome b subunit: A605_01900.

## Other genes on the map
* A605_07190: NADH dehydrogenase [K03885; EC 1.6.5.9]
* A605_09610: ubiquinol-cytochrome C reductase iron-sulfur subunit [K03890; EC 7.1.1.8]
* A605_09605: ubiquinol-cytochrome c reductase cytochrome b subunit [K03891; EC 7.1.1.8]
* A605_09615: cytochrome c oxidase subunit I [K03889; EC 7.1.1.8]
* A605_07625: protoheme IX farnesyltransferase [K02257; EC 2.5.1.141]
* A605_09625: Cytochrome c oxidase polypeptide 4 [K27109; EC 7.1.1.9]
* A605_09620: cytochrome c oxidase subunit III [K02276; EC 7.1.1.9]
* A605_11635: cytochrome C oxidase subunit I [K02274; EC 7.1.1.9]
* A605_09630: cytochrome C oxidase subunit II [K02275; EC 7.1.1.9]
* A605_07615: cytochrome aa3 controlling protein [K02259; EC 1.17.99.9]
* A605_14402: Cytochrome d ubiquinol oxidase subunit 1 [K00425; EC 7.1.1.7]
* A605_14407: cytochrome ubiquinol oxidase subunit [K00426; EC 7.1.1.7]
* A605_06155: F0F1 ATP synthase subunit alpha [K02111; EC 7.1.2.2, 7.2.2.1]
* A605_06165: F0F1 ATP synthase subunit beta [K02112; EC 7.1.2.2, 7.2.2.1]
* A605_06160: F0F1 ATP synthase subunit gamma [K02115]
* A605_06150: F0F1 ATP synthase subunit delta [K02113]
* atpC (A605_06170): F0F1 ATP synthase subunit epsilon [K02114]
* A605_06135: F0F1 ATP synthase subunit A [K02108]
* A605_06145: F0F1 ATP synthase subunit B [K02109]
* A605_06140: F0F1 ATP synthase subunit C [K02110]
* A605_12295: inorganic pyrophosphatase [K01507; EC 3.6.1.1]
* A605_04540: RNA polymerase sigma factor [K22468; EC 2.7.4.34]
* A605_12365: hypothetical protein [K22468; EC 2.7.4.34]

## Compounds on the reference map, across all species
H2O; ATP; NAD+; NADH; Oxygen; ADP; Orthophosphate; Diphosphate; Succinate; H+; Fumarate; Triphosphate

## Modules complete in this genome
* Cytochrome bc1 complex respiratory unit (M00151)
* Cytochrome c oxidase, prokaryotes (M00155)
* F-type ATPase, prokaryotes and chloroplasts (M00157)
